Adenosylcobalamin biosynthesis in Krasilnikovia cinnamomea

Class: Cofactor biosynthesis. Proteins placed by automatic annotation (unreviewed entries).

Sub-pathway: cob(II)yrinate a,c-diamide from precorrin-2 (aerobic route)
Step 9 of 10: hydrogenobyrinic acid a,c-diamide synthase (glutamine-hydrolyzing) (EC 6.3.5.9). Genes: cobB (EV385_0315, A0A4Q7ZD82)
  hydrogenobyrinate + 2 L-glutamine + 2 ATP + 2 H2O = hydrogenobyrinate a,c-diamide + 2 L-glutamate + 2 ADP + 2 phosphate + 2 H(+) [RHEA:12544]

Sub-pathway: adenosylcobalamin from cob(II)yrinate a,c-diamide
Step 2 of 7: corrinoid adenosyltransferase (EC 2.5.1.17). Genes: EV385_1682 (A0A4Q7ZI93)
  2 cob(II)alamin + reduced [electron-transfer flavoprotein] + 2 ATP = 2 adenosylcob(III)alamin + 2 triphosphate + oxidized [electron-transfer flavoprotein] + 3 H(+) [RHEA:28671]
  2 cob(II)yrinate a,c diamide + reduced [electron-transfer flavoprotein] + 2 ATP = 2 adenosylcob(III)yrinate a,c-diamide + 2 triphosphate + oxidized [electron-transfer flavoprotein] + 3 H(+) [RHEA:11528]
Step 5 of 7: adenosylcobinamide-phosphate guanylyltransferase (EC 2.7.7.62); adenosylcobinamide kinase (EC 2.7.1.156). Genes: EV385_4726 (A0A4Q7ZP61)
  adenosylcob(III)inamide phosphate + GTP + H(+) = adenosylcob(III)inamide-GDP + diphosphate [RHEA:22712]
  adenosylcob(III)inamide + GTP = adenosylcob(III)inamide phosphate + GDP + H(+) [RHEA:15765]
  adenosylcob(III)inamide + ATP = adenosylcob(III)inamide phosphate + ADP + H(+) [RHEA:15769]
Step 7 of 7: adenosylcobinamide-GDP ribazoletransferase (EC 2.7.8.26). Genes: cobS (EV385_4725, A0A4Q7ZQ35)
  alpha-ribazole + adenosylcob(III)inamide-GDP = adenosylcob(III)alamin + GMP + H(+) [RHEA:16049]
  alpha-ribazole 5'-phosphate + adenosylcob(III)inamide-GDP = adenosylcob(III)alamin 5'-phosphate + GMP + H(+) [RHEA:23560]

Not placed at a step:
Other members. Genes: EV385_1064 (A0A4Q7ZEZ5), EV385_1062 (A0A4Q7ZEZ6), EV385_1060 (A0A4Q7ZF44), EV385_1063 (A0A4Q7ZG61), EV385_1061 (A0A4Q7ZGY0), cobD (EV385_4336, A0A4Q7ZN73), cobQ (EV385_4337, A0A4Q7ZP36)
